# Valine, leucine and isoleucine degradation - Danio aesculapii (panther danio)
KEGG pathway daes00280
Organism: Danio aesculapii (panther danio) (Eukaryotes > Animals > Fishes > Cypriniformes)
Projected from a reference pathway through KEGG orthologs, so not all of it need apply to this organism.
Only part of this genome's gene assignments is listed here.
Class: Metabolism > Amino acid metabolism

[Leucine degradation, leucine => acetoacetate + acetyl-CoA (module M00036, complete in this genome)]
(1) L-Leucine <=> 4-Methyl-2-oxopentanoate. Reaction R01090.
(2) 4-Methyl-2-oxopentanoate + Enzyme N6-(lipoyl)lysine => [Dihydrolipoyllysine-residue (2-methylpropanoyl)transferase] S-(3-methylbutanoyl)dihydrolipoyllysine. 4-Methyl-2-oxopentanoate + Thiamin diphosphate <=> 3-Methyl-1-hydroxybutyl-ThPP + CO2 (R07601, EC 1.2.4.4). Catalysed by 2-oxoisovalerate dehydrogenase E1 component subunit alpha: bckdha (130245699). Then: 3-Methyl-1-hydroxybutyl-ThPP + Enzyme N6-(lipoyl)lysine <=> [Dihydrolipoyllysine-residue (2-methylpropanoyl)transferase] S-(3-methylbutanoyl)dihydrolipoyllysine + Thiamin diphosphate (R07602, EC 1.2.4.4). Catalysed by 2-oxoisovalerate dehydrogenase E1 component subunit alpha: bckdha.
(3) [Dihydrolipoyllysine-residue (2-methylpropanoyl)transferase] S-(3-methylbutanoyl)dihydrolipoyllysine => 3-Methylbutanoyl-CoA + Enzyme N6-(dihydrolipoyl)lysine. 3-Methylbutanoyl-CoA + Enzyme N6-(dihydrolipoyl)lysine <=> CoA + [Dihydrolipoyllysine-residue (2-methylpropanoyl)transferase] S-(3-methylbutanoyl)dihydrolipoyllysine (R04097, EC 2.3.1.168). Catalysed by 2-oxoisovalerate dehydrogenase E2 component (dihydrolipoyl transacylase): dbt (130216492).
(4) Enzyme N6-(dihydrolipoyl)lysine => Enzyme N6-(lipoyl)lysine. Enzyme N6-(dihydrolipoyl)lysine + NAD+ <=> Enzyme N6-(lipoyl)lysine + NADH + H+ (R07618, EC 1.8.1.4). Catalysed by dihydrolipoyl dehydrogenase: dldh (130219210).
(5) From the product of step 3: 3-Methylbutanoyl-CoA => 3-Methylcrotonyl-CoA. 3-Methylbutanoyl-CoA + FAD <=> 3-Methylcrotonyl-CoA + FADH2 (R04095, EC 1.3.8.7). Catalysed by acyl-CoA dehydrogenase: acadm (130243877).
(6) 3-Methylcrotonyl-CoA => 3-Methylglutaconyl-CoA. Reaction R04138.
(7) 3-Methylglutaconyl-CoA <=> (S)-3-Hydroxy-3-methylglutaryl-CoA. (S)-3-Hydroxy-3-methylglutaryl-CoA <=> 3-Methylglutaconyl-CoA + H2O (R02085, EC 4.2.1.18). Catalysed by methylglutaconyl-CoA hydratase: auh (130236309).
(8) (S)-3-Hydroxy-3-methylglutaryl-CoA => Acetoacetate. (S)-3-Hydroxy-3-methylglutaryl-CoA <=> Acetyl-CoA + Acetoacetate (R01360, EC 4.1.3.4). Catalysed by hydroxymethylglutaryl-CoA lyase: hmgcll1 (130239751), hmgcl (130244225).

[Propanoyl-CoA metabolism, propanoyl-CoA => succinyl-CoA (module M00741, partly present)]
(1) Propanoyl-CoA => (S)-Methylmalonyl-CoA. ATP + Propanoyl-CoA + HCO3- <=> ADP + Orthophosphate + (S)-Methylmalonyl-CoA (R01859, EC 6.4.1.3). Catalysed by propionyl-CoA carboxylase alpha subunit: pcca (130229716); propionyl-CoA carboxylase beta subunit: pccb (130243662).
(2) (S)-Methylmalonyl-CoA <=> (R)-Methylmalonyl-CoA. Reaction R02765.
(3) (R)-Methylmalonyl-CoA <=> Succinyl-CoA (R00833, EC 5.4.99.2). Catalysed by methylmalonyl-CoA mutase: mmut (130247935).

[Further reactions]
  3-Methyl-2-oxobutanoic acid + Thiamin diphosphate => 2-Methyl-1-hydroxypropyl-ThPP. 3-Methyl-2-oxobutanoic acid + Thiamin diphosphate <=> 2-Methyl-1-hydroxypropyl-ThPP + CO2 (R07599, EC 1.2.4.4). Catalysed by 2-oxoisovalerate dehydrogenase E1 component subunit alpha: bckdha.
  2-Methyl-1-hydroxypropyl-ThPP + Enzyme N6-(lipoyl)lysine <=> [Dihydrolipoyllysine-residue (2-methylpropanoyl)transferase] S-(2-methylpropanoyl)dihydrolipoyllysine + Thiamin diphosphate (R07600, EC 1.2.4.4). Catalysed by 2-oxoisovalerate dehydrogenase E1 component subunit alpha: bckdha.
  (S)-3-Methyl-2-oxopentanoic acid + Thiamin diphosphate => 2-Methyl-1-hydroxybutyl-ThPP. (S)-3-Methyl-2-oxopentanoic acid + Thiamin diphosphate <=> 2-Methyl-1-hydroxybutyl-ThPP + CO2 (R07603, EC 1.2.4.4). Catalysed by 2-oxoisovalerate dehydrogenase E1 component subunit alpha: bckdha.
  Enzyme N6-(lipoyl)lysine + 2-Methyl-1-hydroxybutyl-ThPP => [Dihydrolipoyllysine-residue (2-methylpropanoyl)transferase] S-(2-methylbutanoyl)dihydrolipoyllysine + Thiamin diphosphate. 2-Methyl-1-hydroxybutyl-ThPP + Enzyme N6-(lipoyl)lysine <=> [Dihydrolipoyllysine-residue (2-methylpropanoyl)transferase] S-(2-methylbutanoyl)dihydrolipoyllysine + Thiamin diphosphate (R07604, EC 1.2.4.4). Catalysed by 2-oxoisovalerate dehydrogenase E1 component subunit alpha: bckdha.
  [Dihydrolipoyllysine-residue (2-methylpropanoyl)transferase] S-(2-methylbutanoyl)dihydrolipoyllysine => (S)-2-Methylbutanoyl-CoA + Enzyme N6-(dihydrolipoyl)lysine. (S)-2-Methylbutanoyl-CoA + Enzyme N6-(dihydrolipoyl)lysine <=> CoA + [Dihydrolipoyllysine-residue (2-methylpropanoyl)transferase] S-(2-methylbutanoyl)dihydrolipoyllysine (R03174, EC 2.3.1.168). Catalysed by 2-oxoisovalerate dehydrogenase E2 component (dihydrolipoyl transacylase): dbt.
  (S)-2-Methylbutanoyl-CoA => 2-Methylbut-2-enoyl-CoA. (S)-2-Methylbutanoyl-CoA + Acceptor <=> 2-Methylbut-2-enoyl-CoA + Reduced acceptor (R03172, EC 1.3.8.5, 1.3.8.7). Catalysed by acyl-CoA dehydrogenase: acadm; short-chain 2-methylacyl-CoA dehydrogenase: acadsb (130238074).
  2-Methylbut-2-enoyl-CoA => (2S,3S)-3-Hydroxy-2-methylbutanoyl-CoA. (2S,3S)-3-Hydroxy-2-methylbutanoyl-CoA <=> 2-Methylbut-2-enoyl-CoA + H2O (R04204, EC 4.2.1.17). Catalysed by enoyl-CoA hydratase: echs1 (130239989); enoyl-CoA hydratase / 3-hydroxyacyl-CoA dehydrogenase / 3,2-trans-enoyl-CoA isomerase: ehhadh (130235187); enoyl-CoA hydratase / long-chain 3-hydroxyacyl-CoA dehydrogenase: hadhab (130244331), hadhaa (130248028).
  (2S,3S)-3-Hydroxy-2-methylbutanoyl-CoA <=> 2-Methylacetoacetyl-CoA. (2S,3S)-3-Hydroxy-2-methylbutanoyl-CoA + NAD+ <=> 2-Methylacetoacetyl-CoA + NADH + H+ (R04203, EC 1.1.1.35). Catalysed by 3-hydroxyacyl-CoA dehydrogenase: hadh (130225660); enoyl-CoA hydratase / 3-hydroxyacyl-CoA dehydrogenase / 3,2-trans-enoyl-CoA isomerase: ehhadh.
  2-Methylacetoacetyl-CoA => Propanoyl-CoA + Acetyl-CoA. Propanoyl-CoA + Acetyl-CoA <=> CoA + 2-Methylacetoacetyl-CoA (R00927, EC 2.3.1.16). Catalysed by acetyl-CoA acyltransferase 2: acaa2 (130233903); acetyl-CoA acyltransferase 1: acaa1 (130218792).
  Acetyl-CoA <=> Acetoacetyl-CoA. 2 Acetyl-CoA <=> CoA + Acetoacetyl-CoA (R00238, EC 2.3.1.16). Catalysed by acetyl-CoA acyltransferase 2: acaa2; acetyl-CoA acyltransferase 1: acaa1.
  [Dihydrolipoyllysine-residue (2-methylpropanoyl)transferase] S-(2-methylpropanoyl)dihydrolipoyllysine => 2-Methylpropanoyl-CoA + Enzyme N6-(dihydrolipoyl)lysine. 2-Methylpropanoyl-CoA + Enzyme N6-(dihydrolipoyl)lysine <=> CoA + [Dihydrolipoyllysine-residue (2-methylpropanoyl)transferase] S-(2-methylpropanoyl)dihydrolipoyllysine (R02662, EC 2.3.1.168). Catalysed by 2-oxoisovalerate dehydrogenase E2 component (dihydrolipoyl transacylase): dbt.
  2-Methylpropanoyl-CoA => 2-Methylprop-2-enoyl-CoA. 2-Methylpropanoyl-CoA + Acceptor <=> 2-Methylprop-2-enoyl-CoA + Reduced acceptor (R02661, EC 1.3.8.5, 1.3.8.7). Catalysed by acyl-CoA dehydrogenase: acadm; short-chain 2-methylacyl-CoA dehydrogenase: acadsb.
  2-Methylprop-2-enoyl-CoA => (S)-3-Hydroxyisobutyryl-CoA. 2-Methylprop-2-enoyl-CoA + H2O <=> (S)-3-Hydroxyisobutyryl-CoA (R04224, EC 4.2.1.17). Catalysed by enoyl-CoA hydratase: echs1; enoyl-CoA hydratase / 3-hydroxyacyl-CoA dehydrogenase / 3,2-trans-enoyl-CoA isomerase: ehhadh; enoyl-CoA hydratase / long-chain 3-hydroxyacyl-CoA dehydrogenase: hadhab, hadhaa.
  (S)-3-Hydroxyisobutyryl-CoA => (S)-3-Hydroxyisobutyrate. (S)-3-Hydroxyisobutyryl-CoA + H2O <=> CoA + (S)-3-Hydroxyisobutyrate (R05064, EC 3.1.2.4). Catalysed by 3-hydroxyisobutyryl-CoA hydrolase: hibch (130235239).
  (S)-3-Hydroxyisobutyrate <=> (S)-Methylmalonate semialdehyde. (S)-3-Hydroxyisobutyrate + NAD+ <=> (S)-Methylmalonate semialdehyde + NADH + H+ (R05066, EC 1.1.1.31). Catalysed by 3-hydroxyisobutyrate dehydrogenase: hibadhb (130243274), hibadha (130247085).
  (S)-Methylmalonate semialdehyde => Methylmalonate. (S)-Methylmalonate semialdehyde + NAD+ + H2O <=> Methylmalonate + NADH + H+ (R03869, EC 1.2.1.3). Catalysed by aldehyde dehydrogenase family 9 member A1: 130233608, 130233609, aldh9a1b (130240819).
  (S)-Methylmalonate semialdehyde => Methylmalonate. Methylmalonate + Hydrogen peroxide <=> (S)-Methylmalonate semialdehyde + Oxygen + H2O (R03871, EC 1.2.3.1). Catalysed by aldehyde oxidase: aox6 (130215953), aox5 (130215954).
  3-Methylcrotonyl-CoA <=> 3-Hydroxyisovaleryl-CoA. 3-Hydroxyisovaleryl-CoA <=> 3-Methylcrotonyl-CoA + H2O (R04137, EC 4.2.1.17). Catalysed by enoyl-CoA hydratase: echs1; enoyl-CoA hydratase / 3-hydroxyacyl-CoA dehydrogenase / 3,2-trans-enoyl-CoA isomerase: ehhadh; enoyl-CoA hydratase / long-chain 3-hydroxyacyl-CoA dehydrogenase: hadhab, hadhaa.
  Acetoacetate <=> Acetoacetyl-CoA. Succinyl-CoA + Acetoacetate <=> Succinate + Acetoacetyl-CoA (R00410, EC 2.8.3.5). Catalysed by 3-oxoacid CoA-transferase: oxct1b (130215217), oxct1a (130233387).
  Acetoacetate => Acetoacetyl-CoA. ATP + Acetoacetate + CoA <=> AMP + Diphosphate + Acetoacetyl-CoA (R01357, EC 6.2.1.16). Catalysed by acetoacetyl-CoA synthetase: aacs (130228960).
  (R)-3-Amino-2-methylpropanoate <=> 2-Methyl-3-oxopropanoate. (R)-3-Amino-2-methylpropanoate + Pyruvate <=> 2-Methyl-3-oxopropanoate + L-Alanine (R02050, EC 2.6.1.40). Catalysed by alanine-glyoxylate transaminase / (R)-3-amino-2-methylpropionate-pyruvate transaminase: agxt2 (130215144).
  2-Methyl-3-oxopropanoate => Propanoyl-CoA. 2-Methyl-3-oxopropanoate + CoA + NAD+ <=> Propanoyl-CoA + CO2 + NADH + H+ (R00922, EC 1.2.1.27). Catalysed by malonate-semialdehyde dehydrogenase (acetylating) / methylmalonate-semialdehyde dehydrogenase: aldh6a1 (130244432).
  L-Isoleucine => (S)-3-Methyl-2-oxopentanoic acid. L-Isoleucine + H2O + Oxygen <=> (S)-3-Methyl-2-oxopentanoic acid + Ammonia + Hydrogen peroxide (R02197, EC 1.4.3.2). Catalysed by L-amino-acid oxidase: il4i1 (130241790).

[Modules complete in this genome]
  Leucine degradation, leucine => acetoacetate + acetyl-CoA (M00036)
